Pathway: Biotin metabolism - Malus sylvestris (European crab apple)
KEGG pathway msyl00780
Organism: Malus sylvestris (European crab apple) (Eukaryotes > Plants > Eudicots > Rose family)
Derived from the reference map by orthology, which does not show that the pathway is active here.
Class: Metabolism > Metabolism of cofactors and vitamins

[Biotin biosynthesis, pimeloyl-ACP/CoA => biotin (module M00123, complete in this genome)]
1. Pimeloyl-[acyl-carrier protein] => 8-Amino-7-oxononanoate. Pimeloyl-[acyl-carrier protein] + L-Alanine <=> 8-Amino-7-oxononanoate + Acyl-carrier protein + CO2 (R10124, EC 2.3.1.47). Catalysed by 8-amino-7-oxononanoate synthase: BIOF (126604621).
2. New starting compound: Pimeloyl-CoA => 8-Amino-7-oxononanoate. Pimeloyl-CoA + L-Alanine <=> 8-Amino-7-oxononanoate + CoA + CO2 (R03210, EC 2.3.1.47). Catalysed by 8-amino-7-oxononanoate synthase: BIOF.
3. 8-Amino-7-oxononanoate => 7,8-Diaminononanoate. S-Adenosyl-L-methionine + 8-Amino-7-oxononanoate <=> S-Adenosyl-4-methylthio-2-oxobutanoate + 7,8-Diaminononanoate (R03231, EC 2.6.1.62). Catalysed by bifunctional dethiobiotin synthetase / spermidine---8-amino-7-oxononanoate transaminase: BIO1 (126596178).
4. 7,8-Diaminononanoate => Dethiobiotin. ATP + 7,8-Diaminononanoate + CO2 <=> ADP + Orthophosphate + Dethiobiotin (R03182, EC 6.3.3.3). Catalysed by bifunctional dethiobiotin synthetase / spermidine---8-amino-7-oxononanoate transaminase: BIO1.
5. Dethiobiotin => Biotin. Dethiobiotin + Sulfur donor + 2 S-Adenosyl-L-methionine + 2 e- + 2 H+ <=> Biotin + 2 L-Methionine + 2 5'-Deoxyadenosine (R01078, EC 2.8.1.6). Catalysed by biotin synthase: BIO2 (126618431).

[Further reactions]
Malonyl-[acp] methyl ester => 3-Ketoglutaryl-[acp] methyl ester. Malonyl-[acp] methyl ester + Malonyl-[acyl-carrier protein] <=> 3-Ketoglutaryl-[acp] methyl ester + CO2 + Acyl-carrier protein (R10115, EC 2.3.1.179). Catalysed by 3-oxoacyl-[acyl-carrier-protein] synthase II: LOC126581843 (126581843), LOC126583257 (126583257), LOC126585559 (126585559), LOC126600575 (126600575), LOC126601952 (126601952), LOC126607628 (126607628), LOC126623664 (126623664), LOC126624998 (126624998).
3-Hydroxyglutaryl-[acp] methyl ester => Enoylglutaryl-[acp] methyl ester. 3-Hydroxyglutaryl-[acp] methyl ester <=> Enoylglutaryl-[acp] methyl ester + H2O (R10117, EC 4.2.1.59). Catalysed by 3-hydroxyacyl-[acyl-carrier-protein] dehydratase: 126604249.
Glutaryl-[acp] methyl ester => 3-Ketopimeloyl-[acp] methyl ester. Glutaryl-[acp] methyl ester + Malonyl-[acyl-carrier protein] <=> 3-Ketopimeloyl-[acp] methyl ester + CO2 + Acyl-carrier protein (R10119, EC 2.3.1.179). Catalysed by 3-oxoacyl-[acyl-carrier-protein] synthase II: LOC126581843, LOC126583257, LOC126585559, LOC126600575, LOC126601952, LOC126607628, LOC126623664, LOC126624998.
3-Hydroxypimeloyl-[acp] methyl ester => Enoylpimeloyl-[acp] methyl ester. 3-Hydroxypimeloyl-[acp] methyl ester <=> Enoylpimeloyl-[acp] methyl ester + H2O (R10121, EC 4.2.1.59). Catalysed by 3-hydroxyacyl-[acyl-carrier-protein] dehydratase: 126604249.
8-Amino-7-(carboxyamino)nonanoate => Dethiobiotin. 8-Amino-7-(carboxyamino)nonanoate + ATP <=> Dethiobiotin + ADP + Orthophosphate (R12934, EC 6.3.3.3). Catalysed by bifunctional dethiobiotin synthetase / spermidine---8-amino-7-oxononanoate transaminase: BIO1.
8-Amino-7-oxononanoate => 7,8-Diaminononanoate. Spermidine + 8-Amino-7-oxononanoate <=> N-(3-Aminopropyl)-4-aminobutanal + 7,8-Diaminononanoate (R13517, EC 2.6.1.127). Catalysed by bifunctional dethiobiotin synthetase / spermidine---8-amino-7-oxononanoate transaminase: BIO1.
Biotin => Biotinyl-5'-AMP. ATP + Biotin <=> Diphosphate + Biotinyl-5'-AMP (R01074, EC 6.3.4.10, 6.3.4.11, 6.3.4.15, 6.3.4.9). Catalysed by biotin---protein ligase: LOC126603611 (126603611), LOC126632037 (126632037).
Biotinyl-5'-AMP => Holo-[carboxylase]. Biotinyl-5'-AMP + Apo-[carboxylase] <=> AMP + Holo-[carboxylase] (R05145, EC 6.3.4.10, 6.3.4.11, 6.3.4.15, 6.3.4.9). Catalysed by biotin---protein ligase: LOC126603611, LOC126632037.

[Modules complete in this genome]
Biotin biosynthesis, pimeloyl-ACP/CoA => biotin (M00123)
